L-arginine biosynthesis in Georgenia muralis

Class: Amino-acid biosynthesis. Proteins placed by automatic annotation (unreviewed entries).

Sub-pathway: N(2)-acetyl-L-ornithine from L-glutamate
Step 1 of 4: amino-acid N-acetyltransferase (EC 2.3.1.1); glutamate N-acetyltransferase (EC 2.3.1.35). Genes: argJ (EDD32_2461, A0A3N4Z6K1)
  L-glutamate + acetyl-CoA = N-acetyl-L-glutamate + CoA + H(+) [RHEA:24292]
  N(2)-acetyl-L-ornithine + L-glutamate = N-acetyl-L-glutamate + L-ornithine [RHEA:15349]
Step 2 of 4: acetylglutamate kinase (EC 2.7.2.8). Genes: argB (EDD32_1525, A0A3N4Z556), argB (EDD32_2462, A0A3N4ZQU0)
  N-acetyl-L-glutamate + ATP = N-acetyl-L-glutamyl 5-phosphate + ADP [RHEA:14629]
Step 3 of 4: N-acetyl-gamma-glutamyl-phosphate reductase (EC 1.2.1.38). Genes: argC (EDD32_2460, A0A3N4Z7U9)
  N-acetyl-L-glutamate 5-semialdehyde + phosphate + NADP(+) = N-acetyl-L-glutamyl 5-phosphate + NADPH + H(+) [RHEA:21588]
Step 4 of 4: acetylornithine transaminase (EC 2.6.1.11). Genes: argD (EDD32_2463, A0A3N4Z3T7)
  N(2)-acetyl-L-ornithine + 2-oxoglutarate = N-acetyl-L-glutamate 5-semialdehyde + L-glutamate [RHEA:18049]

Sub-pathway: carbamoyl phosphate from bicarbonate
Step 1 of 1: carbamoyl-phosphate synthase (glutamine-hydrolyzing) (EC 6.3.5.5). Genes: carA (EDD32_2992, A0A3N5A520)
  hydrogencarbonate + L-glutamine + 2 ATP + H2O = carbamoyl phosphate + L-glutamate + 2 ADP + phosphate + 2 H(+) [RHEA:18633]
  L-glutamine + H2O = L-glutamate + NH4(+) [RHEA:15889]
Step 1 of 1: carbamoyl-phosphate synthase (glutamine-hydrolyzing) (EC 6.3.5.5); carbamoyl-phosphate synthase (ammonia) (EC 6.3.4.16). Genes: carB (EDD32_2991, A0A3N4Z8W7)
  hydrogencarbonate + L-glutamine + 2 ATP + H2O = carbamoyl phosphate + L-glutamate + 2 ADP + phosphate + 2 H(+) [RHEA:18633]
  hydrogencarbonate + NH4(+) + 2 ATP = carbamoyl phosphate + 2 ADP + phosphate + 2 H(+) [RHEA:18029]

Sub-pathway: L-arginine from L-ornithine and carbamoyl phosphate
Step 2 of 3: argininosuccinate synthase (EC 6.3.4.5). Genes: argG (EDD32_2465, A0A3N5A8F4)
  L-citrulline + L-aspartate + ATP = 2-(N(omega)-L-arginino)succinate + AMP + diphosphate + H(+) [RHEA:10932]
Step 3 of 3: argininosuccinate lyase (EC 4.3.2.1). Genes: argH (EDD32_2472, A0A3N4ZQV1)
  2-(N(omega)-L-arginino)succinate = fumarate + L-arginine [RHEA:24020]

Not placed at a step:
Other members. Genes: argR (EDD32_2464, A0A3N4Z9N4)
